Transport in Aliiroseovarius crassostreae CV919 312
Subsystem of EMBL GEMs Aliiroseovarius crassostreae CV919 312, a genome-scale metabolic model of Aliiroseovarius crassostreae CV919 312. It holds 42 reactions and 42 genes.
The model file names no subsystems; reactions are grouped by the subsystem or pathway that their identifiers have in BiGG, VMH, KEGG or MetaCyc, so a group may be only a fragment of its pathway.

1. 2 Phosphoglycolate transport inout via proton symport
   H+ [extracellular space] + 2-Phosphoglycolate [extracellular space] <=> 2-Phosphoglycolate [cytosol] + H+ [cytosol]

2. 3  AMP transport inout via proton symport
   3'-AMP [extracellular space] + H+ [extracellular space] <=> H+ [cytosol] + 3'-AMP [cytosol]

3. 3  CMP transport in via proton symport
   3'-cmp [extracellular space] + H+ [extracellular space] <=> H+ [cytosol] + 3'-cmp [cytosol]

4. Guanosine 3  phsophate transport inout via proton symport
   3'-GMP [extracellular space] + H+ [extracellular space] <=> H+ [cytosol] + 3'-GMP [cytosol]

5. 3  UMP transport in via proton symport
   3'-UMP [extracellular space] + H+ [extracellular space] <=> H+ [cytosol] + 3'-UMP [cytosol]

6. L asparagine reversible transport via proton symport
   L-Asparagine [extracellular space] + H+ [extracellular space] <=> L-Asparagine [cytosol] + H+ [cytosol]

7. Cadminum transport out via antiport
   Cadmium [cytosol] + H+ [extracellular space] + Potassium [extracellular space] => H+ [cytosol] + Potassium [cytosol] + Cadmium [extracellular space]
   Genes: WP_055188593.1

8. Choline sulfate transport in via ABC system
   ATP [cytosol] + H2O [cytosol] + Choline sulfate [extracellular space] => ADP [cytosol] + H+ [cytosol] + Phosphate [cytosol] + Choline sulfate [cytosol]

9. Citrate transport in via Ni complex
   Citrate [extracellular space] + H+ [extracellular space] + Nickel [extracellular space] => Citrate [cytosol] + H+ [cytosol] + Nickel [cytosol]

10. Copper export via ATPase, EC 3.6.3.4
   ATP [cytosol] + Cu2+ [cytosol] + H2O [cytosol] => ADP [cytosol] + H+ [cytosol] + Phosphate [cytosol] + Cu2+ [extracellular space]
   Genes: WP_055187347.1

11. Dodecanoate transport via proton symport
   Dodecanoate (n-C12:0) [periplasm] + H+ [periplasm] => Dodecanoate (n-C12:0) [cytosol] + H+ [cytosol]

12. Iron (II) transport via ABC system
   ATP [cytosol] + H2O [cytosol] + Fe2+ [extracellular space] => ADP [cytosol] + Fe2+ [cytosol] + H+ [cytosol] + Phosphate [cytosol]
   Genes: WP_055191526.1

13. D-fructose transport via PEP:Pyr PTS
   Phosphoenolpyruvate [cytosol] + D-Fructose [extracellular space] => D-Fructose 1-phosphate [cytosol] + Pyruvate [cytosol]
   Genes: WP_055187204.1

14. D-galactonate transport via proton symport, reversible
   D-Galactonate [extracellular space] + H+ [extracellular space] <=> D-Galactonate [cytosol] + H+ [cytosol]
   Genes: WP_055187444.1

15. L-glutamate transport via ABC system, EC 3.6.3.21
   ATP [cytosol] + H2O [cytosol] + L-Glutamate [extracellular space] => ADP [cytosol] + L-Glutamate [cytosol] + H+ [cytosol] + Phosphate [cytosol]
   Genes: WP_055188261.1 and WP_055192659.1

16. Glycine transport via ABC system
   ATP [cytosol] + H2O [cytosol] + Glycine [periplasm] => ADP [cytosol] + Glycine [cytosol] + H+ [cytosol] + Phosphate [cytosol]
   Genes: (WP_055187978.1 and K3J57_RS01470 [WP_055187982_1] and WP_055191079.1 and WP_074963721.1) or (WP_055192361.1 and WP_055192362.1 and WP_055192364.1 and WP_055192366.1 and WP_055192368.1)

17. Glycine betaine transport via proton symport, reversible
   Glycine betaine [extracellular space] + H+ [extracellular space] <=> Glycine betaine [cytosol] + H+ [cytosol]
   Genes: WP_055191768.1

18. Hexadecanoate transport via proton symport
   H+ [periplasm] + Hexadecanoate (n-C16:0) [periplasm] => H+ [cytosol] + Hexadecanoate (n-C16:0) [cytosol]
   Genes: WP_055190267.1

19. Potassium transport via uniport (facilitated diffusion)
   Potassium [extracellular space] => Potassium [cytosol]
   Genes: WP_074963581.1

20. L lysine transport out via proton antiport reversible
   L-Lysine [cytosol] + H+ [extracellular space] => H+ [cytosol] + L-Lysine [extracellular space]
   Genes: WP_055193014.1

21. MAN6P transport inout via proton symport
   H+ [extracellular space] + D-Mannose 6-phosphate [extracellular space] <=> H+ [cytosol] + D-Mannose 6-phosphate [cytosol]

22. Magnesium transport in/out via permease (no H+)
   Magnesium [extracellular space] => Magnesium [cytosol]
   Genes: WP_055188154.1

23. NADH: quinone oxidoreductas, NQR-type
   4 H+ [cytosol] + Sodium [cytosol] + NADH [cytosol] + Ubiquinone-8 [cytosol] => NAD+ [cytosol] + Ubiquinol-8 [cytosol] + 3 H+ [periplasm] + Sodium [periplasm]
   Genes: WP_055189833.1 and WP_055189835.1 and WP_055189837.1 and WP_055189839.1 and WP_055189841.1 and WP_055189843.1

24. Sodium proton antiporter (H:NA is 2)
   Sodium [cytosol] + 2 H+ [extracellular space] => 2 H+ [cytosol] + Sodium [extracellular space]
   Genes: WP_055188696.1

25. Ammonia ireversible transport (periplasm)
   H+ [periplasm] + Ammonium [periplasm] => H+ [cytosol] + Ammonium [cytosol]
   Genes: WP_082392484.1

26. Nitrate transport in via nitrite antiport
   Nitrite [cytosol] + Nitrate [extracellular space] => Nitrate [cytosol] + Nitrite [extracellular space]
   Genes: WP_055189643.1

27. O-antigen unit (O5) translocase
   H+ [periplasm] + Undecaprenyl diphosphate galactose-rhamnose-mannose-abequose-acetyl [cytosol] => H+ [cytosol] + Undecaprenyl diphosphate galactose-rhamnose-mannose-abequose-acetyl [periplasm]

28. O-antigen unit (O5) translocase
   Undecaprenyl diphosphate galactose-rhamnose-mannose-abequose-acetyl [periplasm] => Undecaprenyl diphosphate galactose-rhamnose-mannose-abequose-acetyl [extracellular space]

29. Octadecenoate transport via proton symport
   H+ [periplasm] + Octadecenoate (n-C18:1) [periplasm] => H+ [cytosol] + Octadecenoate (n-C18:1) [cytosol]

30. PACt2r
   H+ [extracellular space] + Phenylacetic acid [extracellular space] <=> H+ [cytosol] + Phenylacetic acid [cytosol]

31. Pdima translocase
   Phthiocerol dimycocerosate A (Mtb) [cytosol] => Phthiocerol dimycocerosate A (Mtb) [extracellular space]

32. Phosphate transport via ABC system, EC 3.6.3.27
   ATP [cytosol] + H2O [cytosol] + Phosphate [extracellular space] => ADP [cytosol] + H+ [cytosol] + 2 Phosphate [cytosol]
   Genes: pstB [WP_055192175_1] or (WP_055192169.1 and WP_055192171.1 and WP_055192173.1 and pstB [WP_055192175_1])

33. Phosphate transport in/out via three Na+ symporter
   3 Sodium [extracellular space] + Phosphate [extracellular space] => 3 Sodium [cytosol] + Phosphate [cytosol]
   Genes: WP_055191120.1

34. Putrescine transport via ABC system, EC 3.6.3.31
   ATP [cytosol] + H2O [cytosol] + Putrescine [extracellular space] => ADP [cytosol] + H+ [cytosol] + Phosphate [cytosol] + Putrescine [cytosol]
   Genes: WP_055188887.1 and WP_055188889.1 and WP_055188891.1 and WP_055188893.1

35. Agmatine/putrescine antiporter (periplasm)
   Putrescine [cytosol] + Agmatine [periplasm] <=> Agmatine [cytosol] + Putrescine [periplasm]

36. L-serine transport via ABC system (periplasm)
   ATP [cytosol] + H2O [cytosol] + L-Serine [periplasm] => ADP [cytosol] + H+ [cytosol] + Phosphate [cytosol] + L-Serine [cytosol]
   Genes: WP_055192361.1 and WP_055192362.1 and WP_055192364.1 and WP_055192366.1 and WP_055192368.1

37. Sulfate transport in via proton symport
   H+ [extracellular space] + Sulfate [extracellular space] => H+ [cytosol] + Sulfate [cytosol]
   Genes: WP_055189659.1 or WP_055192408.1

38. Sulfur diffusion
   Sulfur [extracellular space] <=> Sulfur [cytosol]
   Genes: none (spontaneous)

39. Sulfate transport via ABC system, EC 3.6.3.25
   ATP [cytosol] + H2O [cytosol] + Sulfate [extracellular space] => ADP [cytosol] + H+ [cytosol] + Phosphate [cytosol] + Sulfate [cytosol]
   Genes: WP_055192408.1

40. Thiosulfate transport via ABC system, EC 3.6.3.25
   ATP [cytosol] + H2O [cytosol] + Thiosulfate [extracellular space] => ADP [cytosol] + H+ [cytosol] + Phosphate [cytosol] + Thiosulfate [cytosol]
   Genes: WP_055192408.1

41. Uracil transport in via proton symport
   H+ [extracellular space] + Uracil [extracellular space] => H+ [cytosol] + Uracil [cytosol]
   Genes: K3J57_RS12715 [WP_055192789_1]

42. Zinc transport out via antiport
   Zinc [cytosol] + H+ [extracellular space] + Potassium [extracellular space] => H+ [cytosol] + Potassium [cytosol] + Zinc [extracellular space]
   Genes: WP_055188593.1